Biosynthesis of unsaturated fatty acids - Rickettsia philipii
KEGG pathway rph01040
Organism: Rickettsia philipii (Prokaryotes > Bacteria > Alphaproteobacteria > Rickettsia)
Derived from the reference map by orthology, which does not show that the pathway is active here.
Class: Metabolism > Lipid metabolism

Reactions:
* Stearoyl-CoA => Oleoyl-CoA. Stearoyl-CoA + 2 Ferrocytochrome b5 + Oxygen + 2 H+ <=> Oleoyl-CoA + 2 Ferricytochrome b5 + 2 H2O (R02222, EC 1.14.19.1). Catalysed by stearoyl-CoA desaturase (Delta-9 desaturase): RSA_00350.
* Palmitoyl-CoA => Palmitoleoyl-CoA. Palmitoyl-CoA + 2 Ferrocytochrome b5 + Oxygen + 2 H+ <=> Palmitoleoyl-CoA + 2 Ferricytochrome b5 + 2 H2O (R12173, EC 1.14.19.1). Catalysed by stearoyl-CoA desaturase (Delta-9 desaturase): RSA_00350.
